DTDP-L-rhamnose biosynthesis in Pseudazoarcus pumilus

Class: Carbohydrate biosynthesis. Proteins placed by automatic annotation (unreviewed entries).

Member: dTDP-4-dehydrorhamnose 3,5-epimerase (EC 5.1.3.13). Genes: rfbC (C0099_00650, A0A2I6S2U2)
  dTDP-4-dehydro-6-deoxy-alpha-D-glucose = dTDP-4-dehydro-beta-L-rhamnose [RHEA:16969]
Member: dTDP-4-dehydrorhamnose reductase (EC 1.1.1.133). Genes: rfbD (C0099_00655, A0A2I6S2T0)
  dTDP-beta-L-rhamnose + NADP(+) = dTDP-4-dehydro-beta-L-rhamnose + NADPH + H(+) [RHEA:21796]
